Plant reproduction > gametogenesis > female gametophyt > RNA helicase (MAA3)
Spirodela polyrhiza, MapMan bin assignment (MapMan store resource 545)

Identifier: 28.2.3.3
Parent bin: Plant reproduction > gametogenesis > female gametophyt

Genes assigned to this bin (1):
- spipo9g0040200
